Organism: Campylobacter showae CSUNSWCD
Category: Metabolite Pathway / Metabolic
Propagated by homology from SMP0002079

Summary
The assembly of a biotin-carboxyl carrier protein starts with a biotin carboxyl carrier protein monomer interacting with an ATP, and a biotin through a biotin -acetyl-coa-carboxylase ligase resulting in the release of a hydrogen ion, an AMP, a diphosphate and a biotynylated BCCP monomer. The latter compound reacts spontaneously to create a biotinylated BCCP dimer. This compound in turn reacts with a hydrogen carbonate and an ATP driven biotin carboxylase resulting in the release of ADP, a hydrogen Ion , a phosphate and a carboxylated biotinylated BCCP dimer. This complex can be degraded by reacting with water, an acetyl0CoA, and an ATP driven acetyl-CoA carboxyltransferase resulting in the release of a hydrogen ion, a phosphate, an ADP, a malonyl-CoA and a biotynylated BCCP dimer

Reactions among these elements
1. Adenosine triphosphate + Biotin + Biotin-Carboxyl Carrying Protein => Hydrogen Ion + Adenosine monophosphate + Pyrophosphate + Biotinylated [BCCP monomer]; catalysed by biotin-[acetyl-CoA carboxylase] synthetase
2. Biotinylated [BCCP monomer] => a biotinylated [BCCP dimer]

Proteins
Acetyl-coenzyme A carboxylase carboxyl transferase subunit alpha; Acetyl-coenzyme A carboxylase carboxyl transferase subunit beta; Biotin carboxylase; Biotin carboxyl carrier protein of acetyl-CoA carboxylase

Genes in the diagram
CSUNSWCD_2146, accA, accD, CSUNSWCD_1042, CSUNSWCD_1043

Compounds and other labels in the diagram
a biotinylated [BCCP dimer]; Acetyl-CoA; Adenosine diphosphate; Adenosine monophosphate; Adenosine triphosphate; Biotin; Biotin-Carboxyl Carrying Protein; Biotinylated [BCCP monomer]; carboxylated-biotinylated [BCCP dimer]; Hydrogen carbonate; Hydrogen Ion; Malonyl-CoA; Phosphate; Pyrophosphate; Water

Pathway: Biotin-Carboxyl Carrier Protein Assembly (SMP0361592)